MapMan bin: RNA processing > RNA modification > pseudouridylation > tRNA pseudouridine synthase (TruB)
Species: Lonicera japonica
Database: MapMan bin assignment (PLAZA 5.0)
Identifier: 16.5.3.2
Parent bin: RNA processing > RNA modification > pseudouridylation

Genes assigned to this bin (1):
- Lj7A601T102
